Cofactor and Prosthetic Group Biosynthesis in Knoellia subterranea KCTC 19937
Subsystem of EMBL GEMs Knoellia subterranea KCTC 19937, a genome-scale metabolic model of Knoellia subterranea KCTC 19937. It holds 115 reactions and 98 genes.
The model file names no subsystems; reactions are grouped by the subsystem or pathway that their identifiers have in BiGG, VMH, KEGG or MetaCyc, so a group may be only a fragment of its pathway.

1. 4-amino-4-deoxychorismate synthase, EC 2.6.1.85
   Chorismate + L-Glutamine → 4-amino-4-deoxychorismate + L-Glutamate  (cytosol)
   Genes: WP_084764013.1 or (WP_035904846.1 and WP_084764013.1)

2. 4-aminobenzoate synthase, EC 4.1.3.38
   4-amino-4-deoxychorismate → 4-Aminobenzoate + H+ + Pyruvate  (cytosol)
   Genes: WP_035907418.1 or WP_084764013.1

3. 1-deoxy-D-xylulose 5-phosphate synthase, EC 2.2.1.7
   Glyceraldehyde 3-phosphate + H+ + Pyruvate → CO2 + 1-deoxy-D-xylulose 5-phosphate  (cytosol)
   Genes: WP_035902926.1

4. 1-deoxy-D-xylulose reductoisomerase, EC 1.1.1.267
   1-deoxy-D-xylulose 5-phosphate + H+ + Nicotinamide adenine dinucleotide phosphate - reduced → 2-C-methyl-D-erythritol 4-phosphate + Nicotinamide adenine dinucleotide phosphate  (cytosol)
   Genes: WP_035906183.1

5. 2-C-methyl-D-erythritol 4-phosphate cytidylyltransferase, EC 2.7.7.60
   2-C-methyl-D-erythritol 4-phosphate + CTP + H+ → 4-(cytidine 5'-diphospho)-2-C-methyl-D-erythritol + Diphosphate  (cytosol)
   Genes: WP_052112317.1

6. 4-(cytidine 5'-diphospho)-2-C-methyl-D-erythritol kinase, EC 2.7.1.148
   4-(cytidine 5'-diphospho)-2-C-methyl-D-erythritol + ATP → 2-phospho-4-(cytidine 5'-diphospho)-2-C-methyl-D-erythritol + ADP + H+  (cytosol)
   Genes: WP_035906734.1

7. 2-C-methyl-D-erythritol 2,4-cyclodiphosphate synthase, EC 4.6.1.12
   2-phospho-4-(cytidine 5'-diphospho)-2-C-methyl-D-erythritol → 2-C-methyl-D-erythritol 2,4-cyclodiphosphate + CMP  (cytosol)
   Genes: WP_035906462.1

8. 2C-methyl-D-erythritol 2,4 cyclodiphosphate dehydratase
   2-C-methyl-D-erythritol 2,4-cyclodiphosphate + Nicotinamide adenine dinucleotide - reduced → 1-hydroxy-2-methyl-2-(E)-butenyl 4-diphosphate + H2O + Nicotinamide adenine dinucleotide  (cytosol)
   Genes: WP_035906199.1

9. 1-hydroxy-2-methyl-2-(E)-butenyl 4-diphosphate reductase (dmpp), EC 1.17.1.2
   H+ + 1-hydroxy-2-methyl-2-(E)-butenyl 4-diphosphate + Nicotinamide adenine dinucleotide - reduced → Dimethylallyl diphosphate + H2O + Nicotinamide adenine dinucleotide  (cytosol)
   Genes: WP_035902743.1 or WP_035903200.1

10. Dimethylallyltranstransferase, EC 2.5.1.1
   Dimethylallyl diphosphate + Isopentenyl diphosphate → Geranyl diphosphate + Diphosphate  (cytosol)
   Genes: WP_035902865.1

11. Geranyltranstransferase, EC 2.5.1.10
   Geranyl diphosphate + Isopentenyl diphosphate → Farnesyl diphosphate + Diphosphate  (cytosol)
   Genes: WP_035902865.1 or WP_035905047.1

12. Heme O synthase, EC 2.5.1.-
   Farnesyl diphosphate + H2O + Protoheme → Heme O + Diphosphate  (cytosol)
   Genes: WP_035903399.1

13. Octaprenyl pyrophosphate synthase, EC 2.5.1.90
   Farnesyl diphosphate + 5 Isopentenyl diphosphate → All-trans-Octaprenyl diphosphate + 5 Diphosphate  (cytosol)
   Genes: WP_035903810.1

14. 1,4-dihydroxy-2-naphthoate octaprenyltransferase
   1,4-Dihydroxy-2-naphthoate + All-trans-Octaprenyl diphosphate → 2-Demethylmenaquinone 8 + CO2 + H+ + Diphosphate  (cytosol)
   Genes: WP_035903753.1

15. S-adenosylmethione:2-demethylmenaquinone methyltransferase
   2-Demethylmenaquinone 8 + S-Adenosyl-L-methionine → S-Adenosyl-L-homocysteine + H+ + Menaquinone 8  (cytosol)
   Genes: WP_035903054.1

16. 1-hydroxy-2-methyl-2-(E)-butenyl 4-diphosphate reductase (ipdp), EC 1.17.1.2
   H+ + 1-hydroxy-2-methyl-2-(E)-butenyl 4-diphosphate + Nicotinamide adenine dinucleotide - reduced → H2O + Isopentenyl diphosphate + Nicotinamide adenine dinucleotide  (cytosol)
   Genes: WP_035902743.1 or WP_035903200.1

17. Pyridoxine 5'-phosphate synthase
   1-deoxy-D-xylulose 5-phosphate + Nicotinamide adenine dinucleotide + O-Phospho-4-hydroxy-L-threonine → CO2 + H+ + 2 H2O + Nicotinamide adenine dinucleotide - reduced + Pyridoxine 5'-phosphate + Phosphate  (cytosol)

18. Pyridoxine 5'-phosphate oxidase, EC 1.4.3.5
   O2 + Pyridoxine 5'-phosphate → Hydrogen peroxide + Pyridoxal 5'-phosphate  (cytosol)
   Genes: WP_035907012.1

19. D-alanine transaminase
   D-Alanine + Pyridoxal 5'-phosphate → Pyridoxamine 5'-phosphate + Pyruvate  (cytosol)

20. Hypothetical enyme, EC 3.1.3.74
   H2O + Pyridoxamine 5'-phosphate → Phosphate + Pyridoxamine  (cytosol)
   Genes: WP_035904234.1

21. Pyridoxamine kinase, EC 2.7.1.35
   ATP + Pyridoxamine → ADP + H+ + Pyridoxamine 5'-phosphate  (cytosol)
   Genes: WP_035907369.1

22. Pyridoxamine 5'-phosphate oxidase, EC 1.4.3.5
   H2O + O2 + Pyridoxamine 5'-phosphate → Hydrogen peroxide + Ammonium + Pyridoxal 5'-phosphate  (cytosol)
   Genes: WP_035907012.1

23. Pyridoxal 5-phosphate phosphatase, EC 3.1.3.74
   H2O + Pyridoxal 5'-phosphate → Phosphate + Pyridoxal  (cytosol)
   Genes: WP_035904234.1 or WP_035905339.1 or WP_035907369.1

24. Pyridoxal kinase, EC 2.7.1.35
   ATP + Pyridoxal → ADP + H+ + Pyridoxal 5'-phosphate  (cytosol)
   Genes: WP_035907369.1

25. Pyridoxine 5-phosphate phosphatase, EC 3.1.3.74
   H2O + Pyridoxine 5'-phosphate → Phosphate + Pyridoxine  (cytosol)
   Genes: WP_035904234.1 or WP_035905339.1 or WP_035907369.1

26. Pyridoxine kinase, EC 2.7.1.35
   ATP + Pyridoxine → ADP + H+ + Pyridoxine 5'-phosphate  (cytosol)
   Genes: WP_035907369.1

27. Thiazole phosphate synthesis
   ATP + Dehydroglycine + 1-deoxy-D-xylulose 5-phosphate + H+ + IscS with bound sulfur + Nicotinamide adenine dinucleotide phosphate - reduced → 4-Methyl-5-(2-phosphoethyl)-thiazole + AMP + CO2 + 2 H2O + IscS sulfur acceptor protein + Nicotinamide adenine dinucleotide phosphate + Diphosphate  (cytosol)

28. Thiamine-phosphate diphosphorylase, EC 2.5.1.3
   2-Methyl-4-amino-5-hydroxymethylpyrimidine diphosphate + 4-Methyl-5-(2-phosphoethyl)-thiazole + H+ → Diphosphate + Thiamin monophosphate  (cytosol)
   Genes: WP_084764434.1

29. Thiamine-phosphate kinase, EC 2.7.4.16
   ATP + Thiamin monophosphate → ADP + Thiamine diphosphate  (cytosol)
   Genes: WP_052112301.1

30. 2-oxoglutarate decarboxylase, EC 4.1.1.71
   2-Oxoglutarate + H+ + Thiamine diphosphate → CO2 + Succinate semialdehyde-thiamin diphosphate anion  (cytosol)
   Genes: WP_035903788.1

31. 2-succinyl-6-hydroxy-2,4-cyclohexadiene 1-carboxylate synthase
   Isochorismate + Succinate semialdehyde-thiamin diphosphate anion → 2-Succinyl-6-hydroxy-2,4-cyclohexadiene-1-carboxylate + Pyruvate + Thiamine diphosphate  (cytosol)
   Genes: WP_035903788.1

32. O-succinylbenzoate-CoA synthase, EC 4.2.1.113
   2-Succinyl-6-hydroxy-2,4-cyclohexadiene-1-carboxylate → H2O + O-Succinylbenzoate  (cytosol)
   Genes: WP_035901673.1 or WP_035903770.1

33. O-succinylbenzoate-CoA ligase, EC 6.2.1.26
   ATP + Coenzyme A + O-Succinylbenzoate → AMP + Diphosphate + O-Succinylbenzoyl-CoA  (cytosol)
   Genes: WP_035903755.1 or WP_035903962.1

34. Naphthoate synthase, EC 4.1.3.36
   O-Succinylbenzoyl-CoA → Coenzyme A + 1,4-Dihydroxy-2-naphthoate  (cytosol)
   Genes: WP_035903764.1

35. ISC Cysteine desulfuration
   L-Cysteine + IscS sulfur acceptor protein → L-Alanine + IscS with bound sulfur  (cytosol)
   Genes: WP_035902837.1 or WP_035905920.1

36. Dihydrofolate synthase, EC 6.3.2.17
   ATP + Dihydropteroate + L-Glutamate → ADP + 7,8-Dihydrofolate + H+ + Phosphate  (cytosol)
   Genes: WP_035901881.1

37. Dihydrofolate reductase, EC 1.5.1.3
   7,8-Dihydrofolate + H+ + Nicotinamide adenine dinucleotide phosphate - reduced ⇌ Nicotinamide adenine dinucleotide phosphate + 5,6,7,8-Tetrahydrofolate  (cytosol)
   Genes: WP_035901818.1

38. Gamma-glutamylcysteine synthetase, EC 6.3.2.2
   ATP + L-Cysteine + L-Glutamate → ADP + Gamma-L-Glutamyl-L-cysteine + H+ + Phosphate  (cytosol)
   Genes: WP_084764292.1

39. Glutathione synthetase, EC 6.3.2.3
   ATP + Gamma-L-Glutamyl-L-cysteine + Glycine → ADP + Reduced glutathione + H+ + Phosphate  (cytosol)

40. Glutathione oxidoreductase, EC 1.8.1.7
   Oxidized glutathione + H+ + Nicotinamide adenine dinucleotide phosphate - reduced ⇌ 2 Reduced glutathione + Nicotinamide adenine dinucleotide phosphate  (cytosol)
   Genes: WP_035903778.1

41. Glutamyl-tRNA synthetase, EC 6.1.1.24
   ATP + L-Glutamate + TRNA (Glu) → AMP + L-Glutamyl-tRNA(Glu) + Diphosphate  (cytosol)
   Genes: WP_035906062.1

42. Glutamyl-tRNA reductase, EC 1.2.1.70
   L-Glutamyl-tRNA(Glu) + H+ + Nicotinamide adenine dinucleotide phosphate - reduced → L-Glutamate 1-semialdehyde + Nicotinamide adenine dinucleotide phosphate + TRNA (Glu)  (cytosol)
   Genes: WP_035903738.1

43. Glutamate-1-semialdehyde aminotransferase, EC 5.4.3.8
   L-Glutamate 1-semialdehyde ⇌ 5-Amino-4-oxopentanoate  (cytosol)
   Genes: WP_035903744.1

44. Porphobilinogen synthase, EC 4.2.1.24
   2 5-Amino-4-oxopentanoate → H+ + 2 H2O + Porphobilinogen  (cytosol)
   Genes: WP_084764258.1

45. Hydroxymethylbilane synthase, EC 4.3.1.8
   H2O + 4 Porphobilinogen → Hydroxymethylbilane + 4 Ammonium  (cytosol)
   Genes: WP_084764198.1

46. Uroporphyrinogen-III synthase, EC 4.2.1.75
   Hydroxymethylbilane → H2O + Uroporphyrinogen III  (cytosol)
   Genes: WP_035903740.1

47. Uroporphyrinogen methyltransferase, EC 2.1.1.107
   2 S-Adenosyl-L-methionine + Uroporphyrinogen III → 2 S-Adenosyl-L-homocysteine + Dihydrosirohydrochlorin + H+  (cytosol)
   Genes: WP_035902022.1

48. Sirohydrochlorin dehydrogenase (NAD), EC 1.3.1.76
   Dihydrosirohydrochlorin + Nicotinamide adenine dinucleotide → H+ + Nicotinamide adenine dinucleotide - reduced + Sirohydrochlorin  (cytosol)
   Genes: WP_035902022.1

49. Sirohydrochlorin ferrochelatase, EC 4.99.1.4
   Fe2+ + Sirohydrochlorin → 3 H+ + Siroheme  (cytosol)
   Genes: WP_035902022.1

50. SHCHD3
   Dihydrosirohydrochlorin + Nicotinamide adenine dinucleotide → H+ + Nicotinamide adenine dinucleotide - reduced + Sirohydrochlorin 2  (cytosol)
   Genes: WP_035902022.1

51. Uroporphyrinogen decarboxylase (uroporphyrinogen III), EC 4.1.1.37
   4 H+ + Uroporphyrinogen III → 4 CO2 + Coproporphyrinogen III  (cytosol)
   Genes: WP_035902944.1

52. Coproporphyrinogen oxidase (O2 required), EC 1.3.3.3
   Coproporphyrinogen III + 2 H+ + O2 → 2 CO2 + 2 H2O + Protoporphyrinogen IX  (cytosol)
   Genes: WP_035901726.1

53. Protoporphyrinogen oxidase (aerobic), EC 1.3.3.4
   1.5 O2 + Protoporphyrinogen IX → 3 H2O + Protoporphyrin  (cytosol)
   Genes: WP_035902945.1

54. Ferrochelatase, EC 4.99.1.1
   Fe2+ + Protoporphyrin → 2 H+ + Protoheme  (cytosol)
   Genes: WP_035902896.1

55. O-Phospho-4-hydroxy-L-threonine:2-oxoglutarate aminotransferase, EC 2.6.1.52
   L-Glutamate + 2-Oxo-3-hydroxy-4-phosphobutanoate ⇌ 2-Oxoglutarate + O-Phospho-4-hydroxy-L-threonine  (cytosol)
   Genes: WP_035906574.1

56. 4-Hydroxy-L-threonine synthase, EC 4.2.3.1
   H2O + O-Phospho-4-hydroxy-L-threonine → 4-Hydroxy-L-threonine + Phosphate  (cytosol)
   Genes: WP_035902296.1

57. 4-Hydroxy-L-threonine kinase, EC 2.7.1
   4-Hydroxy-L-threonine + ATP → ADP + H+ + O-Phospho-4-hydroxy-L-threonine  (cytosol)

58. S-adenosylmethione:2-demthylmenaquinole methyltransferase (menaquinone 8), EC 2.1.1.163
   2-Demethylmenaquinol 8 + S-Adenosyl-L-methionine → S-Adenosyl-L-homocysteine + H+ + Menaquinol 8  (cytosol)
   Genes: WP_035903054.1 or WP_035903887.1

59. 4-amino-2-methyl-5-phosphomethylpyrimidine synthetase
   5-amino-1-(5-phospho-D-ribosyl)imidazole + H2O → 4-Amino-2-methyl-5-phosphomethylpyrimidine + 2 Formate + 4 H+  (cytosol)
   Genes: WP_035905422.1

60. Phosphomethylpyrimidine kinase, EC 2.7.4.7
   4-Amino-2-methyl-5-phosphomethylpyrimidine + ATP → 2-Methyl-4-amino-5-hydroxymethylpyrimidine diphosphate + ADP  (cytosol)
   Genes: WP_084764431.1

61. 4-amino-2-methyl-5-phosphomethylpyrimidine synthetase
   5-amino-1-(5-phospho-D-ribosyl)imidazole + H2O + Nicotinamide adenine dinucleotide → 4-Amino-2-methyl-5-phosphomethylpyrimidine + 2 Formate + 3 H+ + Nicotinamide adenine dinucleotide - reduced  (cytosol)
   Genes: WP_035905422.1

62. Aspartate 1-decarboxylase, EC 4.1.1.15
   L-Aspartate + H+ → Beta-Alanine + CO2  (cytosol)
   Genes: WP_035903712.1

63. Pantothenate synthase, EC 6.3.2.1
   Beta-Alanine + ATP + (R)-Pantoate → AMP + H+ + (R)-Pantothenate + Diphosphate  (cytosol)
   Genes: WP_035903013.1 or WP_035903711.1

64. Pantothenate kinase, EC 2.7.1.33
   ATP + (R)-Pantothenate → D-4'-Phosphopantothenate + ADP + H+  (cytosol)
   Genes: WP_035904735.1

65. Phosphopantothenate-cysteine ligase, EC 6.3.2.5
   D-4'-Phosphopantothenate + CTP + L-Cysteine → N-((R)-4-Phosphopantothenoyl)-L-cysteine + CMP + H+ + Diphosphate  (cytosol)
   Genes: WP_035903261.1

66. Phosphopantothenoylcysteine decarboxylase, EC 4.1.1.36
   N-((R)-4-Phosphopantothenoyl)-L-cysteine + H+ → CO2 + Pantetheine 4'-phosphate  (cytosol)
   Genes: WP_035903261.1

67. Pantetheine-phosphate adenylyltransferase, EC 2.7.7.3
   ATP + H+ + Pantetheine 4'-phosphate → Dephospho-CoA + Diphosphate  (cytosol)
   Genes: WP_035906080.1

68. Dephospho-CoA kinase, EC 2.7.1.24
   ATP + Dephospho-CoA → ADP + Coenzyme A + H+  (cytosol)
   Genes: WP_035903198.1

69. L-aspartate oxidase, EC 1.5.99
   L-Aspartate + Fumarate → H+ + Iminoaspartate + Succinate  (cytosol)
   Genes: WP_035903975.1

70. Quinolinate synthase, EC 2.5.1.72
   Dihydroxyacetone phosphate + Iminoaspartate → 2 H2O + Phosphate + Quinolinate  (cytosol)
   Genes: WP_035902825.1

71. Nicotinate-nucleotide diphosphorylase (carboxylating), EC 2.4.2.19
   2 H+ + 5-Phospho-alpha-D-ribose 1-diphosphate + Quinolinate → CO2 + Nicotinate D-ribonucleotide + Diphosphate  (cytosol)
   Genes: WP_035903715.1

72. Biotin synthase, EC 2.8.1.6
   Dethiobiotin + 2 Sulfur ⇌ Biotin + Hydrogen sulfide  (cytosol)
   Genes: WP_035905164.1

73. Cobinamide adenyltransferase, EC 2.5.1.17
   ATP + Cobinamide + H+ ⇌ Adenosyl cobinamide + Inorganic triphosphate  (cytosol)
   Genes: WP_035906221.1

74. Cob(I)alamin adenosyltransferase, EC 2.5.1.17
   ATP + Cob(I)alamin + H+ ⇌ Adenosylcobalamin + Inorganic triphosphate  (cytosol)
   Genes: WP_035906221.1

75. Cobinamide adenyltransferase
   ATP + Cobinamide + H2O → Adenosyl cobinamide + Phosphate + Diphosphate  (cytosol)

76. Cob(I)alamin adenosyltransferase, EC 2.5.1.17
   ATP + Cob(I)alamin + H2O → Adenosylcobalamin + Phosphate + Diphosphate  (cytosol)

77. 3,4-Dihydroxy-2-butanone-4-phosphate synthase, EC 4.1.99.12
   D-Ribulose 5-phosphate → 3,4-dihydroxy-2-butanone 4-phosphate + Formate + H+  (cytosol)
   Genes: WP_035903242.1

78. Riboflavin synthase, EC 2.5.1.78
   4-(1-D-Ribitylamino)-5-aminouracil + 3,4-dihydroxy-2-butanone 4-phosphate → 6,7-Dimethyl-8-(1-D-ribityl)lumazine + 2 H2O + Phosphate  (cytosol)
   Genes: WP_035903241.1 and WP_052111843.1

79. Riboflavin synthase, EC 2.5.1.9
   2 6,7-Dimethyl-8-(1-D-ribityl)lumazine → 4-(1-D-Ribitylamino)-5-aminouracil + Riboflavin  (cytosol)
   Genes: WP_035903241.1 and WP_052111843.1

80. Riboflavin kinase, EC 2.7.1.26
   ATP + Riboflavin → ADP + FMN + H+  (cytosol)
   Genes: WP_035903093.1 or WP_084764630.1

81. FMN adenylyltransferase, EC 2.7.7.2
   ATP + FMN + H+ → Flavin adenine dinucleotide oxidized + Diphosphate  (cytosol)
   Genes: WP_084764630.1

82. FMN reductase, EC 1.5.1.42
   FMN + H+ + Nicotinamide adenine dinucleotide - reduced → Reduced FMN + Nicotinamide adenine dinucleotide  (cytosol)
   Genes: WP_035901654.1 or WP_035902498.1 or WP_035904705.1 or WP_035905688.1

83. FMN reductase, EC 1.5.1.39
   FMN + H+ + Nicotinamide adenine dinucleotide phosphate - reduced → Reduced FMN + Nicotinamide adenine dinucleotide phosphate  (cytosol)
   Genes: WP_035901654.1 or WP_035902498.1 or WP_035905688.1

84. 2,3-dihydroxybenzoylserine hydrolase
   2,3-dihydroxybenzoylserine + H2O → 2,3-Dihydroxybenzoate + L-Serine  (cytosol)

85. 2,3-dihydroxybenzoate adenylate synthase, EC 2.7.7.58
   2,3-Dihydroxybenzoate + ATP + H+ → (2,3-Dihydroxybenzoyl)adenylate + Diphosphate  (cytosol)
   Genes: WP_035905823.1

86. Enterochelin synthase
   3 (2,3-Dihydroxybenzoyl)adenylate + 3 L-seryl-AMP → 6 AMP + Enterochelin + 9 H+  (cytosol)
   Genes: WP_035903029.1

87. 2,3-dihydroxybenzoate adenylate synthase, EC 2.7.7.58
   2,3-Dihydroxybenzoate + ATP → (2,3-Dihydroxybenzoyl)adenylate + Diphosphate  (cytosol)
   Genes: WP_035905823.1

88. (L-seryl)adenylate synthase
   ATP + H+ + L-Serine ⇌ Diphosphate + L-seryl-AMP  (cytosol)
   Genes: WP_035903820.1

89. 2 3 dihydroxybenzoylserine hydrolase
   2,3-dihydroxybenzoylserine + H2O → 2,3-Dihydroxybenzoate + H+ + L-Serine  (cytosol)

90. Erythrose 4-phosphate dehydrogenase, EC 1.2.1.72
   D-Erythrose 4-phosphate + H2O + Nicotinamide adenine dinucleotide ⇌ 4-Phospho-D-erythronate + 2 H+ + Nicotinamide adenine dinucleotide - reduced  (cytosol)

91. Erythronate 4-phosphate (4per) dehydrogenase, EC 1.1.1.290
   4-Phospho-D-erythronate + Nicotinamide adenine dinucleotide ⇌ H+ + Nicotinamide adenine dinucleotide - reduced + 2-Oxo-3-hydroxy-4-phosphobutanoate  (cytosol)

92. FAD reductase, EC 1.5.1.45
   Flavin adenine dinucleotide oxidized + H+ + Nicotinamide adenine dinucleotide - reduced → Flavin adenine dinucleotide reduced + Nicotinamide adenine dinucleotide  (cytosol)
   Genes: WP_035902422.1

93. GDP diphosphokinase, EC 2.7.6.5
   ATP + GDP → AMP + H+ + Guanosine 3',5'-bis(diphosphate)  (cytosol)

94. Guanosine-3',5'-bis(diphosphate) 3'-diphosphatase, EC 3.1.7.2
   H2O + Guanosine 3',5'-bis(diphosphate) → GDP + Diphosphate  (cytosol)
   Genes: WP_052112338.1

95. Glutathione hydralase (periplasmic), EC 3.4.19, 3.4.19.13
   Reduced glutathione + H2O → Cys-Gly + L-Glutamate  (periplasm)
   Genes: WP_084764292.1

96. GTP cyclohydrolase I, EC 3.5.4.16
   GTP + H2O → 2-Amino-4-hydroxy-6-(erythro-1,2,3-trihydroxypropyl)dihydropteridine triphosphate + Formate + H+  (cytosol)
   Genes: WP_052111970.1

97. Dihydroneopterin triphosphate pyrophosphatase, EC 3.6.1.67
   2-Amino-4-hydroxy-6-(erythro-1,2,3-trihydroxypropyl)dihydropteridine triphosphate + H2O → Dihydroneopterin monophosphate + H+ + Diphosphate  (cytosol)
   Genes: WP_035902427.1 or WP_035902449.1 or WP_035902613.1 or WP_035904616.1 or WP_035905263.1 or WP_035907146.1 or WP_084764636.1

98. Dihydroneopterin monophosphate dephosphorylase, EC 3.6.1.-
   Dihydroneopterin monophosphate + H2O → Dihydroneopterin + Phosphate  (cytosol)
   Genes: WP_035902613.1 or WP_035902853.1 or WP_035904762.1 or WP_035905263.1 or WP_035907146.1

99. GTP cyclohydrolase II (25drapp), EC 3.5.4.25
   GTP + 3 H2O → 2,5-Diamino-6-(ribosylamino)-4-(3H)-pyrimidinone 5'-phosphate + Formate + 2 H+ + Diphosphate  (cytosol)
   Genes: WP_035903242.1

100. Diaminohydroxyphosphoribosylaminopryrimidine deaminase (25drapp), EC 3.5.4.26
   2,5-Diamino-6-(ribosylamino)-4-(3H)-pyrimidinone 5'-phosphate + H+ + H2O → 5-Amino-6-(5'-phosphoribosylamino)uracil + Ammonium  (cytosol)
   Genes: WP_035903245.1

101. 5-amino-6-(5-phosphoribosylamino)uracil reductase, EC 1.1.1.193
   5-Amino-6-(5'-phosphoribosylamino)uracil + H+ + Nicotinamide adenine dinucleotide phosphate - reduced → 5-Amino-6-(5'-phosphoribitylamino)uracil + Nicotinamide adenine dinucleotide phosphate  (cytosol)
   Genes: WP_035902952.1

102. Pyrimidine phosphatase, EC 3.1.3.-
   5-Amino-6-(5'-phosphoribitylamino)uracil + H2O → 4-(1-D-Ribitylamino)-5-aminouracil + Phosphate  (cytosol)

103. GTP diphosphokinase, EC 2.7.6.5
   ATP + GTP → AMP + Guanosine 3'-diphosphate 5'-triphosphate + H+  (cytosol)
   Genes: WP_035903001.1

104. Guanosine 3'-diphosphate 5'-triphosphate 3'-diphosphatase, EC 3.1.7.2
   Guanosine 3'-diphosphate 5'-triphosphate + H2O → GTP + Diphosphate  (cytosol)
   Genes: WP_052112338.1

105. Hydroxyethylthiazole kinase, EC 2.7.1.50
   4-Methyl-5-(2-hydroxyethyl)-thiazole + ATP → 4-Methyl-5-(2-phosphoethyl)-thiazole + ADP + H+  (cytosol)
   Genes: WP_035905425.1

106. Hydroxymethylpyrimidine kinase (ATP), EC 2.7.1.49
   4-Amino-5-hydroxymethyl-2-methylpyrimidine + ATP → 4-Amino-2-methyl-5-phosphomethylpyrimidine + ADP + H+  (cytosol)
   Genes: WP_035907369.1 or WP_084764431.1

107. Isochorismate synthase, EC 5.4.4.2
   Chorismate ⇌ Isochorismate  (cytosol)
   Genes: WP_035903793.1

108. 3-methyl-2-oxobutanoate hydroxymethyltransferase, EC 2.1.2.11
   3-Methyl-2-oxobutanoate + H2O + 5,10-Methylenetetrahydrofolate → 2-Dehydropantoate + 5,6,7,8-Tetrahydrofolate  (cytosol)
   Genes: WP_035901552.1

109. 2-dehydropantoate 2-reductase, EC 1.1.1.169
   2-Dehydropantoate + H+ + Nicotinamide adenine dinucleotide phosphate - reduced → Nicotinamide adenine dinucleotide phosphate + (R)-Pantoate  (cytosol)
   Genes: WP_035905954.1

110. NAD diphosphatase, EC 3.6.1.9
   H2O + Nicotinamide adenine dinucleotide → AMP + 2 H+ + NMN  (cytosol)
   Genes: WP_035902355.1 or WP_084764501.1

111. Nicotinamide-nucleotide adenylyltransferase, EC 2.7.7.18
   ATP + H+ + NMN → Nicotinamide adenine dinucleotide + Diphosphate  (cytosol)

112. NAD kinase, EC 2.7.1.23
   ATP + Nicotinamide adenine dinucleotide → ADP + H+ + Nicotinamide adenine dinucleotide phosphate  (cytosol)
   Genes: WP_052112417.1

113. Ribosylnicotinamide kinase, EC 2.7.1.22
   ATP + N Ribosylnicotinamide C11H15N2O5 → ADP + H+ + NMN  (cytosol)
   Genes: WP_035904583.1

114. Tyrosine lyase, EC 4.1.99.19
   S-Adenosyl-L-methionine + Nicotinamide adenine dinucleotide phosphate - reduced + L-Tyrosine → P-Cresol + 5'-Deoxyadenosine + Dehydroglycine + H+ + L-Methionine + Nicotinamide adenine dinucleotide phosphate  (cytosol)

115. 5'-deoxyadenosine nuclosidase
   5'-Deoxyadenosine + H2O → 5'-deoxyribose + Adenine  (cytosol)